Molybdopterin biosynthesis in Maribellus comscasis

Class: Cofactor biosynthesis. Proteins placed by automatic annotation (unreviewed entries).

Member: molybdopterin molybdotransferase (EC 2.10.1.1). Genes: GM418_12870 (A0A6I6JTG3)
  adenylyl-molybdopterin + molybdate = Mo-molybdopterin + AMP + H(+) [RHEA:35047]
Member: GTP 3',8-cyclase (EC 4.1.99.22). Genes: GM418_20510 (A0A6I6K7H1)
  GTP + AH2 + S-adenosyl-L-methionine = (8S)-3',8-cyclo-7,8-dihydroguanosine 5'-triphosphate + 5'-deoxyadenosine + L-methionine + A + H(+) [RHEA:49576]
Other members. Genes: moaC (GM418_12860, A0A6I6JWM5)
